ecModel_batch (Yeast-Species-GEMs, ec_Tetrapisispora_phaffii_GEM): Biosynthesis of secondary metabolites (part 2 of 5)
Organism: Tetrapisispora phaffii
780 reactions and 260 genes.

- (S)-malate [peroxisome] + NAD [peroxisome] + 1.5432e-05 prot_I2H037 [cytoplasm] → H+ [peroxisome] + NADH [peroxisome] + oxaloacetate [peroxisome]. malate dehydrogenase, peroxisomal (No1), encoded by MDH3 [I2H037_TETBL].
- L-glutamate [peroxisome] + oxaloacetate [peroxisome] + 4.8393e-07 prot_I2H048 [cytoplasm] → 2-oxoglutarate [peroxisome] + L-aspartate [peroxisome]. aspartate transaminase (reversible) (No1), encoded by AAT2 [I2H048_TETBL].
- 2-oxoglutarate [peroxisome] + L-aspartate [peroxisome] + 8.6266e-07 prot_I2H048 [cytoplasm] → L-glutamate [peroxisome] + oxaloacetate [peroxisome]. aspartate transaminase (No1), encoded by AAT2 [I2H048_TETBL].
- 3-(4-hydroxyphenyl)pyruvate [peroxisome] + L-glutamate [peroxisome] + 1.9841e-05 prot_I2H048 [cytoplasm] → 2-oxoglutarate [peroxisome] + L-tyrosine [peroxisome]. tyrosine transaminase (No1), encoded by AAT2 [I2H048_TETBL].
- 2-oxoglutarate [peroxisome] + erythro-4-hydroxy-L-glutamic acid [peroxisome] + 8.6266e-07 prot_I2H048 [cytoplasm] → 4-hydroxy-2-oxoglutarate [peroxisome] + L-glutamate [peroxisome]. L-erythro-4-hydroxyglutamate:2-oxoglutarate aminotransferase (No1), encoded by AAT2 [I2H048_TETBL].
- H+ [peroxisome] + NADH [peroxisome] + oxaloacetate [peroxisome] + 6.101e-08 prot_I2H037 [cytoplasm] → (S)-malate [peroxisome] + NAD [peroxisome]. malate dehydrogenase, peroxisomal (reversible) (No1), encoded by MDH3 [I2H037_TETBL].
- oxygen + palmitoyl-CoA → hexadec-2-enoyl-CoA + hydrogen peroxide in the peroxisome. acyl-CoA oxidase (hexadecanoyl-CoA) (EC 1.3.3.6), encoded by POX1 [I2H9C7_TETBL].
- H2O + palmitoyl-CoA → CoA + H+ + palmitate in the peroxisome. peroxisomal acyl-CoA thioesterase (EC 3.1.2.2), encoded by TES1 [I2H819_TETBL].
- 3-oxohexacosanoyl-CoA + CoA → acetyl-CoA + tetracosanoyl-CoA in the peroxisome. acetyl-CoA C-acyltransferase (tetracosanoyl-CoA) (EC 2.3.1.16), encoded by POT1 [I2H4D5_TETBL].
- oxygen + tetracosanoyl-CoA → hydrogen peroxide + trans-tetracos-2-enoyl-CoA in the peroxisome. acyl-CoA oxidase (tetracosanoyl-CoA) (EC 1.3.3.6), encoded by POX1 [I2H9C7_TETBL].
- 3-oxopalmitoyl-CoA + CoA → acetyl-CoA + myristoyl-CoA in the peroxisome. acetyl-CoA C-acyltransferase (myristoyl-CoA) (EC 2.3.1.16), encoded by POT1 [I2H4D5_TETBL].
- myristoyl-CoA + oxygen → hydrogen peroxide + trans-tetradec-2-enoyl-CoA in the peroxisome. acyl-CoA oxidase (tetradecanoyl-CoA) (EC 1.3.3.6), encoded by POX1 [I2H9C7_TETBL].
- H2O + myristoyl-CoA → CoA + H+ + myristate in the peroxisome. peroxisomal acyl-CoA thioesterase (EC 3.1.2.2), encoded by TES1 [I2H819_TETBL].
- 3-oxotetradecanoyl-CoA + CoA → acetyl-CoA + lauroyl-CoA in the peroxisome. acetyl-CoA C-acyltransferase (lauroyl-CoA) (EC 2.3.1.16), encoded by POT1 [I2H4D5_TETBL].
- lauroyl-CoA + oxygen → hydrogen peroxide + trans-dodec-2-enoyl-CoA in the peroxisome. acyl-CoA oxidase (dodecanoyl-CoA) (EC 1.3.3.6), encoded by POX1 [I2H9C7_TETBL].
- H2O + lauroyl-CoA → CoA + H+ + laurate in the peroxisome. peroxisomal acyl-CoA thioesterase (EC 3.1.2.2), encoded by TES1 [I2H819_TETBL].
- 3-oxodecanoyl-CoA + CoA → acetyl-CoA + octanoyl-CoA in the peroxisome. acetyl-CoA C-acyltransferase (octanoyl-CoA) (EC 2.3.1.16), encoded by POT1 [I2H4D5_TETBL].
- H2O + octanoyl-CoA → CoA + H+ + octanoate in the peroxisome. peroxisomal acyl-CoA thioesterase (EC 3.1.2.2), encoded by TES1 [I2H819_TETBL].
- octanoyl-CoA + oxygen → hydrogen peroxide + trans-oct-2-enoyl-CoA in the peroxisome. acyl-CoA oxidase (octanoyl-CoA) (EC 1.3.3.6), encoded by POX1 [I2H9C7_TETBL].
- 3-oxolauroyl-CoA + CoA → acetyl-CoA + decanoyl-CoA in the peroxisome. acetyl-CoA C-acyltransferase (decanoyl-CoA) (EC 2.3.1.16), encoded by POT1 [I2H4D5_TETBL].
- decanoyl-CoA + oxygen → hydrogen peroxide + trans-dec-2-enoyl-CoA in the peroxisome. acyl-CoA oxidase (decanoyl-CoA) (EC 1.3.3.6), encoded by POX1 [I2H9C7_TETBL].
- decanoyl-CoA + H2O → CoA + decanoate + H+ in the peroxisome. peroxisomal acyl-CoA thioesterase (EC 3.1.2.2), encoded by TES1 [I2H819_TETBL].
- acetate + ATP + CoA → acetyl-CoA + AMP + diphosphate in the nucleus. acetyl-CoA synthetase nuclear (EC 6.2.1.1), encoded by ACS2 [YLR153C].
- hexacosanoyl-CoA + oxygen → hydrogen peroxide + trans-hexacos-2-enoyl-CoA in the peroxisome. acyl-CoA oxidase (hexacosanoyl-CoA) (EC 1.3.3.6), encoded by POX1 [I2H9C7_TETBL].
- AMP + H+ + H2O → ammonium + IMP in the cytoplasm. adenosine monophosphate deaminase (EC 3.5.4.6), encoded by AMD1 [I2H0V4_TETBL].
- acetaldehyde + H+ + NADH → ethanol + NAD in the mitochondrion. mitochondrial alcohol dehydrogenase (EC 1.1.1.1), encoded by ADH3 [I2H4U6_TETBL].
- 2-methylbutanal + H+ + NADH → 2-methylbutanol + NAD in the mitochondrion. aldehyde dehydrogenase (2-methylbutanol, NAD) (EC 1.1.1.1), encoded by ADH3 [I2H4U6_TETBL].
- H+ + NADH + phenylacetaldehyde → 2-phenylethanol + NAD in the mitochondrion. aldehyde dehydrogenase (2-phenylethanol, NAD) (EC 1.1.1.1), encoded by ADH3 [I2H4U6_TETBL].
- H+ + NADPH + phenylacetaldehyde → 2-phenylethanol + NADP(+) in the cytoplasm. aldehyde dehydrogenase (2-phenylethanol, NADP) (EC 1.1.1.2), encoded by ADH7 [I2GWF4_TETBL] or ADH6 [YMR318C].
- 3-aminopropanal + H2O + NAD → beta-alanine + 2 H+ + NADH in the cytoplasm. aldehyde dehydrogenase (3-aminopropanal, NAD) (EC 1.2.1.3), encoded by HFD1 [I2H8M2_TETBL] or ALD2 [YMR170C].
- acetaldehyde + H2O + NAD → acetate + 2 H+ + NADH in the mitochondrion. aldehyde dehydrogenase (acetylaldehyde, NAD) (EC 1.2.1.5), encoded by ALD4 [YOR374W].
- acetate [mitochondrion] + ATP [mitochondrion] + CoA [mitochondrion] + 4.1708e-06 prot_I2H7P1 [cytoplasm] → acetyl-CoA [mitochondrion] + AMP [mitochondrion] + diphosphate [mitochondrion]. acetyl-CoA synthetase (No1), encoded by ACS1 [I2H7P1_TETBL].
- 3-methyl-2-oxobutanoate + acetyl-CoA + H2O → 2-isopropylmalate + CoA + H+ in the mitochondrion. 2-isopropylmalate synthase (EC 2.3.3.13), encoded by LEU4 [I2GXX6_TETBL].
- 2 acetyl-CoA → acetoacetyl-CoA + CoA in the mitochondrion. acetyl-CoA C-acetyltransferase (EC 2.3.1.9), encoded by ERG10 [I2GV12_TETBL].
- acetoacetyl-CoA + CoA → 2 acetyl-CoA in the mitochondrion. acetyl-CoA C-acetyltransferase (reversible) (EC 2.3.1.9), encoded by ERG10 [I2GV12_TETBL].
- acetyl-CoA + ATP + bicarbonate → ADP + H+ + malonyl-CoA + phosphate in the mitochondrion. acetyl-Coa carboxylase (EC 6.3.4.14, 6.4.1.2), encoded by HFA1 [YMR207C].
- acetyl-CoA + H2O + oxaloacetate → citrate + CoA + H+ in the mitochondrion. citrate synthase (EC 2.3.3.1), encoded by CIT1 [I2H3H6_TETBL] or CIT3 [I2H1R7_TETBL].
- citrate → cis-aconitate + H2O in the mitochondrion. citrate to cis-aconitate(3-) (EC 4.2.1.3), encoded by ACO1 [YLR304C].
- cis-aconitate + H2O → isocitrate in the mitochondrion. cis-aconitate(3-) to isocitrate (EC 4.2.1.3), encoded by ACO1 [YLR304C].
- isocitrate + NAD → 2-oxoglutarate + CO2 + NADH in the mitochondrion. isocitrate dehydrogenase (NAD+) (EC 1.1.1.41), encoded by IDH1 [I2GZG0_TETBL] and IDH2 [I2GY64_TETBL].
- 2-oxoglutarate [mitochondrion] + L-isoleucine [mitochondrion] + 2.584e-07 prot_I2H598 [cytoplasm] → (S)-3-methyl-2-oxopentanoate [mitochondrion] + L-glutamate [mitochondrion]. isoleucine transaminase (No1), encoded by BAT1 [I2H598_TETBL].
- (S)-3-methyl-2-oxopentanoate [mitochondrion] + L-glutamate [mitochondrion] + 2.584e-07 prot_I2H598 [cytoplasm] → 2-oxoglutarate [mitochondrion] + L-isoleucine [mitochondrion]. isoleucine transaminase (reversible) (No1), encoded by BAT1 [I2H598_TETBL].
- 2-oxoglutarate [mitochondrion] + erythro-4-hydroxy-L-glutamic acid [mitochondrion] + 8.6266e-07 prot_I2H8S6 [cytoplasm] → 4-hydroxy-2-oxoglutarate [mitochondrion] + L-glutamate [mitochondrion]. L-erythro-4-hydroxyglutamate:2-oxoglutarate aminotransferase (No1), encoded by AAT1 [I2H8S6_TETBL].
- 2-acetamido-5-oxopentanoate + L-glutamate → 2-oxoglutarate + N(2)-acetyl-L-ornithine in the mitochondrion. acteylornithine transaminase (EC 2.6.1.11), encoded by ARG8 [I2H7G1_TETBL].
- 2-oxoglutarate [mitochondrion] + L-leucine [mitochondrion] + 3.0933e-07 prot_I2H598 [cytoplasm] → 4-methyl-2-oxopentanoate [mitochondrion] + L-glutamate [mitochondrion]. leucine transaminase (No1), encoded by BAT1 [I2H598_TETBL].
- 4-methyl-2-oxopentanoate [mitochondrion] + L-glutamate [mitochondrion] + 2.584e-07 prot_I2H598 [cytoplasm] → 2-oxoglutarate [mitochondrion] + L-leucine [mitochondrion]. leucine transaminase (reversible) (No1), encoded by BAT1 [I2H598_TETBL].
- 2-oxoglutarate [mitochondrion] + H+ [mitochondrion] + lipoamide [mitochondrion] + 4.2801e-07 prot_I2H308 [cytoplasm] + 4.2801e-07 prot_I2H4X9 [cytoplasm] + 4.2801e-07 prot_I2H7R0 [cytoplasm] → CO2 [mitochondrion] + S(8)-succinyldihydrolipoamide [mitochondrion]. oxoglutarate dehydrogenase (lipoamide) (No1), encoded by KGD2 [I2H7R0_TETBL] and LPD1 [I2H308_TETBL] and KGD1 [I2H4X9_TETBL].
- CoA [mitochondrion] + S(8)-succinyldihydrolipoamide [mitochondrion] + 3.0899e-07 prot_I2H308 [cytoplasm] + 3.0899e-07 prot_I2H4X9 [cytoplasm] + 3.0899e-07 prot_I2H7R0 [cytoplasm] → dihydrolipoamide [mitochondrion] + succinyl-CoA [mitochondrion]. oxoglutarate dehydrogenase (dihydrolipoamide S-succinyltransferase) (No1), encoded by KGD2 [I2H7R0_TETBL] and LPD1 [I2H308_TETBL] and KGD1 [I2H4X9_TETBL].
- dihydrolipoamide + NAD → pmet_r_0505 in the mitochondrion. glycine-cleavage complex (lipoamide) (arm), encoded by (GCV3 [I2H426_TETBL] and GCV1 [I2H784_TETBL] and LPD1 [I2H308_TETBL] and GCV2 [I2H6V4_TETBL]) or (KGD2 [I2H7R0_TETBL] and LPD1 [I2H308_TETBL] and KGD1 [I2H4X9_TETBL]).
- 3.0899e-07 prot_I2H308 [cytoplasm] + 3.0899e-07 prot_I2H426 [cytoplasm] + 3.0899e-07 prot_I2H6V4 [cytoplasm] + 3.0899e-07 prot_I2H784 [cytoplasm] + pmet_r_0505 [mitochondrion] → H+ [mitochondrion] + lipoamide [mitochondrion] + NADH [mitochondrion]. glycine-cleavage complex (lipoamide) (No1), encoded by GCV3 [I2H426_TETBL] and GCV1 [I2H784_TETBL] and LPD1 [I2H308_TETBL] and GCV2 [I2H6V4_TETBL].
- H+ [mitochondrion] + L-glycine [mitochondrion] + lipoamide [mitochondrion] + 4.2801e-07 prot_I2H308 [cytoplasm] + 4.2801e-07 prot_I2H426 [cytoplasm] + 4.2801e-07 prot_I2H6V4 [cytoplasm] + 4.2801e-07 prot_I2H784 [cytoplasm] → CO2 [mitochondrion] + S(8)-aminomethyldihydrolipoamide [mitochondrion]. glycine-cleavage complex (lipoamide) (No1), encoded by GCV3 [I2H426_TETBL] and GCV1 [I2H784_TETBL] and LPD1 [I2H308_TETBL] and GCV2 [I2H6V4_TETBL].
- S(8)-aminomethyldihydrolipoamide [mitochondrion] + THF [mitochondrion] + 3.0899e-07 prot_I2H308 [cytoplasm] + 3.0899e-07 prot_I2H426 [cytoplasm] + 3.0899e-07 prot_I2H6V4 [cytoplasm] + 3.0899e-07 prot_I2H784 [cytoplasm] → 5,10-methylenetetrahydrofolate [mitochondrion] + ammonium [mitochondrion] + dihydrolipoamide [mitochondrion]. glycine-cleavage system (lipoamide) (No1), encoded by GCV3 [I2H426_TETBL] and GCV1 [I2H784_TETBL] and LPD1 [I2H308_TETBL] and GCV2 [I2H6V4_TETBL].
- 3-methyl-2-oxobutanoate [mitochondrion] + 5,10-methylenetetrahydrofolate [mitochondrion] + H2O [mitochondrion] + 0.004902 prot_I2GYS6 [cytoplasm] → 2-dehydropantoate [mitochondrion] + THF [mitochondrion]. 3-methyl-2-oxobutanoate hydroxymethyltransferase (No1), encoded by ECM31 [I2GYS6_TETBL].
- L-glycine [mitochondrion] + NAD [mitochondrion] + THF [mitochondrion] + 3.0899e-07 prot_I2H308 [cytoplasm] + 3.0899e-07 prot_I2H426 [cytoplasm] + 3.0899e-07 prot_I2H6V4 [cytoplasm] + 3.0899e-07 prot_I2H784 [cytoplasm] → 5,10-methylenetetrahydrofolate [mitochondrion] + ammonium [mitochondrion] + CO2 [mitochondrion] + NADH [mitochondrion]. glycine cleavage system (No1), encoded by GCV3 [I2H426_TETBL] and GCV1 [I2H784_TETBL] and LPD1 [I2H308_TETBL] and GCV2 [I2H6V4_TETBL].
- 5,10-methylenetetrahydrofolate [mitochondrion] + H2O [mitochondrion] + L-glycine [mitochondrion] + 1.7581e-05 prot_I2H674 [cytoplasm] → L-serine [mitochondrion] + THF [mitochondrion]. glycine hydroxymethyltransferase (reversible) (No1), encoded by SHM1 [I2H674_TETBL].
- L-serine [mitochondrion] + THF [mitochondrion] + 1.8519e-05 prot_I2H674 [cytoplasm] → 5,10-methylenetetrahydrofolate [mitochondrion] + H2O [mitochondrion] + L-glycine [mitochondrion]. glycine hydroxymethyltransferase (No1), encoded by SHM1 [I2H674_TETBL].
- H+ [mitochondrion] + L-glycine [mitochondrion] + succinyl-CoA [mitochondrion] + 0.00042215 prot_I2GUZ1 [cytoplasm] → 5-aminolevulinate [mitochondrion] + CO2 [mitochondrion] + CoA [mitochondrion]. 5-aminolevulinate synthase (No1), encoded by HEM1 [I2GUZ1_TETBL].
- H+ [mitochondrion] + L-glycine [mitochondrion] + lipoylprotein [mitochondrion] + 3.0899e-07 prot_I2H308 [cytoplasm] + 3.0899e-07 prot_I2H426 [cytoplasm] + 3.0899e-07 prot_I2H6V4 [cytoplasm] + 3.0899e-07 prot_I2H784 [cytoplasm] → CO2 [mitochondrion] + S(8)-aminomethyldihydrolipoylprotein [mitochondrion]. glycine-cleavage complex (lipoylprotein) (No1), encoded by GCV3 [I2H426_TETBL] and GCV1 [I2H784_TETBL] and LPD1 [I2H308_TETBL] and GCV2 [I2H6V4_TETBL].
- S(8)-aminomethyldihydrolipoylprotein [mitochondrion] + THF [mitochondrion] + 3.0899e-07 prot_I2H308 [cytoplasm] + 3.0899e-07 prot_I2H426 [cytoplasm] + 3.0899e-07 prot_I2H6V4 [cytoplasm] + 3.0899e-07 prot_I2H784 [cytoplasm] → 5,10-methylenetetrahydrofolate [mitochondrion] + ammonium [mitochondrion] + dihydrolipoylprotein [mitochondrion]. glycine-cleavage complex (lipoylprotein) (No1), encoded by GCV3 [I2H426_TETBL] and GCV1 [I2H784_TETBL] and LPD1 [I2H308_TETBL] and GCV2 [I2H6V4_TETBL].
- dihydrolipoylprotein [mitochondrion] + NAD [mitochondrion] + 3.0899e-07 prot_I2H308 [cytoplasm] + 3.0899e-07 prot_I2H426 [cytoplasm] + 3.0899e-07 prot_I2H6V4 [cytoplasm] + 3.0899e-07 prot_I2H784 [cytoplasm] → H+ [mitochondrion] + lipoylprotein [mitochondrion] + NADH [mitochondrion]. glycine-cleavage complex (lipoylprotein) (No1), encoded by GCV3 [I2H426_TETBL] and GCV1 [I2H784_TETBL] and LPD1 [I2H308_TETBL] and GCV2 [I2H6V4_TETBL].
- 3.0899e-07 prot_I2H308 [cytoplasm] + pmet_r_0505 [mitochondrion] + 3.0899e-07 prot_I2H4X9 [cytoplasm] + 3.0899e-07 prot_I2H7R0 [cytoplasm] → H+ [mitochondrion] + lipoamide [mitochondrion] + NADH [mitochondrion]. glycine-cleavage complex (lipoamide) (No2), encoded by KGD2 [I2H7R0_TETBL] and LPD1 [I2H308_TETBL] and KGD1 [I2H4X9_TETBL].
- ADP [mitochondrion] + phosphate [mitochondrion] + succinyl-CoA [mitochondrion] + 1.382e-06 prot_I2GY62 [cytoplasm] + 1.382e-06 prot_I2H247 [cytoplasm] → ATP [mitochondrion] + CoA [mitochondrion] + succinate [mitochondrion]. succinate-CoA ligase (ADP-forming) (No1), encoded by LSC2 [I2H247_TETBL] and LSC1 [I2GY62_TETBL].
- succinate + ubiquinone-6 → pmet_r_1021 in the mitochondrion. succinate dehydrogenase (ubiquinone-6) (arm), encoded by (SDH4 [I2H7N6_TETBL] and YJL045W and SDH3 [I2H7H7_TETBL] and SDH2 [I2H497_TETBL]) or (SDH4 [I2H7N6_TETBL] and SDH3 [I2H7H7_TETBL] and SDH1 [I2GXD6_TETBL] and SDH2 [I2H497_TETBL]) or (SHH4 [YLR164W] and YJL045W and SDH3 [I2H7H7_TETBL] and SDH2 [I2H497_TETBL]).
- pmet_r_1021 [mitochondrion] + 1.6633e-06 prot_I2H497 [cytoplasm] + 1.6633e-06 prot_I2H7H7 [cytoplasm] + 1.6633e-06 prot_I2H7N6 [cytoplasm] → fumarate [mitochondrion] + ubiquinol-6 [mitochondrion]. succinate dehydrogenase (ubiquinone-6) (No1), encoded by SDH4 [I2H7N6_TETBL] and SDH3 [I2H7H7_TETBL] and SDH2 [I2H497_TETBL].
- fumarate + H2O → (S)-malate in the mitochondrion. fumarase (EC 4.2.1.2), encoded by FUM1 [I2GWK1_TETBL].
- (S)-malate + NAD → H+ + NADH + oxaloacetate in the mitochondrion. malate dehydrogenase (EC 1.1.1.37), encoded by MDH1 [I2H0J9_TETBL].
- H2O + oxaloacetate + propionyl-CoA → 2-methylcitrate + CoA + H+ in the mitochondrion. 2-methylcitrate synthase (EC 2.3.3.1), encoded by CIT3 [I2H1R7_TETBL].
- H+ + NADH + oxaloacetate → (S)-malate + NAD in the mitochondrion. malate dehydrogenase (reversible) (EC 1.1.1.37), encoded by MDH1 [I2H0J9_TETBL].
- (S)-malate → fumarate + H2O in the mitochondrion. fumarase (reversible) (EC 4.2.1.2), encoded by FUM1 [I2GWK1_TETBL].
- fumarate + ubiquinol-6 → pmet_r_1021_REV in the mitochondrion. succinate dehydrogenase (ubiquinone-6) (reversible) (arm), encoded by (SDH4 [I2H7N6_TETBL] and YJL045W and SDH3 [I2H7H7_TETBL] and SDH2 [I2H497_TETBL]) or (SDH4 [I2H7N6_TETBL] and SDH3 [I2H7H7_TETBL] and SDH1 [I2GXD6_TETBL] and SDH2 [I2H497_TETBL]) or (SHH4 [YLR164W] and YJL045W and SDH3 [I2H7H7_TETBL] and SDH2 [I2H497_TETBL]).
- 4.6296e-06 prot_I2H497 [cytoplasm] + 4.6296e-06 prot_I2H7H7 [cytoplasm] + 4.6296e-06 prot_I2H7N6 [cytoplasm] + pmet_r_1021_REV [mitochondrion] → succinate [mitochondrion] + ubiquinone-6 [mitochondrion]. succinate dehydrogenase (ubiquinone-6) (reversible) (No1), encoded by SDH4 [I2H7N6_TETBL] and SDH3 [I2H7H7_TETBL] and SDH2 [I2H497_TETBL].
- 4.6296e-06 prot_I2H497 [cytoplasm] + 4.6296e-06 prot_I2H7H7 [cytoplasm] + 4.6296e-06 prot_I2H7N6 [cytoplasm] + 4.6296e-06 prot_I2GXD6 [cytoplasm] + pmet_r_1021_REV [mitochondrion] → succinate [mitochondrion] + ubiquinone-6 [mitochondrion]. succinate dehydrogenase (ubiquinone-6) (reversible) (No2), encoded by SDH4 [I2H7N6_TETBL] and SDH3 [I2H7H7_TETBL] and SDH1 [I2GXD6_TETBL] and SDH2 [I2H497_TETBL].
- 4.6296e-06 prot_I2H497 [cytoplasm] + 4.6296e-06 prot_I2H7H7 [cytoplasm] + pmet_r_1021_REV [mitochondrion] → succinate [mitochondrion] + ubiquinone-6 [mitochondrion]. succinate dehydrogenase (ubiquinone-6) (reversible) (No3), encoded by SDH3 [I2H7H7_TETBL] and SDH2 [I2H497_TETBL].
- L-glutamate [mitochondrion] + oxaloacetate [mitochondrion] + 4.8393e-07 prot_I2H8S6 [cytoplasm] → 2-oxoglutarate [mitochondrion] + L-aspartate [mitochondrion]. aspartate transaminase (No1), encoded by AAT1 [I2H8S6_TETBL].
- 2-oxoglutarate [mitochondrion] + L-valine [mitochondrion] + 2.2474e-07 prot_I2H598 [cytoplasm] → 3-methyl-2-oxobutanoate [mitochondrion] + L-glutamate [mitochondrion]. valine transaminase, mitochondiral (No1), encoded by BAT1 [I2H598_TETBL].
- 3-methyl-2-oxobutanoate [mitochondrion] + L-glutamate [mitochondrion] + 2.584e-07 prot_I2H598 [cytoplasm] → 2-oxoglutarate [mitochondrion] + L-valine [mitochondrion]. valine transaminase, mitochondiral (reversible) (No1), encoded by BAT1 [I2H598_TETBL].
- ATP + L-glutamate + tRNA(Glu) → AMP + diphosphate + Glu-tRNA(Glu) in the mitochondrion. glutamyl-tRNA synthetase (EC 6.1.1.17), encoded by MSE1 [I2H4H0_TETBL].
- acetyl-CoA + L-glutamate → pmet_r_0761 in the mitochondrion. N-acteylglutamate synthase (arm), encoded by ARG2 [I2H126_TETBL] or ARG7 [I2H0J2_TETBL].
- pmet_r_0761 [mitochondrion] + 1.1273e-06 prot_I2H126 [cytoplasm] → CoA [mitochondrion] + H+ [mitochondrion] + N-acetyl-L-glutamate [mitochondrion]. N-acteylglutamate synthase (No1), encoded by ARG2 [I2H126_TETBL].
- ATP + N-acetyl-L-glutamate → ADP + N-acetyl-L-gamma-glutamyl phosphate in the mitochondrion. acetylglutamate kinase (EC 1.2.1.38, 2.7.2.8), encoded by ARG5,6 [I2H1L3_TETBL].
- H+ + N-acetyl-L-gamma-glutamyl phosphate + NADPH → 2-acetamido-5-oxopentanoate + NADP(+) + phosphate in the mitochondrion. N-acetyl-g-glutamyl-phosphate reductase (EC 1.2.1.38, 2.7.2.8), encoded by ARG5,6 [I2H1L3_TETBL].
- acetaldehyde + H2O + NADP(+) → acetate + 2 H+ + NADPH in the mitochondrion. aldehyde dehydrogenase (acetylaldehyde, NADP) (EC 1.2.1.5), encoded by ALD5 [I2H5S2_TETBL] or ALD4 [YOR374W].
- H2O + indol-3-ylacetaldehyde + NADP(+) → 2 H+ + indole-3-acetate + NADPH in the mitochondrion. aldehyde dehydrogenase (indole-3-acetaldehyde, NADP) (EC 1.2.1.5), encoded by ALD5 [I2H5S2_TETBL] or ALD4 [YOR374W].
- isocitrate [mitochondrion] + NADP(+) [mitochondrion] + 4.7646e-06 prot_I2H0P2 [cytoplasm] → 2-oxoglutarate [mitochondrion] + CO2 [mitochondrion] + NADPH [mitochondrion]. isocitrate dehydrogenase (No1), encoded by IDP1 [I2H0P2_TETBL].
- CoA + H+ + N-acetyl-L-glutamate → pmet_r_0761_REV in the mitochondrion. N-acteylglutamate synthase (reversible) (arm), encoded by ARG2 [I2H126_TETBL] or ARG7 [I2H0J2_TETBL].
- 1.1273e-06 prot_I2H126 [cytoplasm] + pmet_r_0761_REV [mitochondrion] → acetyl-CoA [mitochondrion] + L-glutamate [mitochondrion]. N-acteylglutamate synthase (reversible) (No1), encoded by ARG2 [I2H126_TETBL].
- acetoacetyl-CoA [mitochondrion] + acetyl-CoA [mitochondrion] + H2O [mitochondrion] + 8.33334e-06 prot_I2H7E2 [cytoplasm] → 3-hydroxy-3-methylglutaryl-CoA [mitochondrion] + CoA [mitochondrion] + H+ [mitochondrion]. hydroxymethylglutaryl CoA synthase (No1), encoded by ERG13 [I2H7E2_TETBL].
- L-glutamate [mitochondrion] + N(2)-acetyl-L-ornithine [mitochondrion] + 1.1273e-06 prot_I2H0J2 [cytoplasm] → N-acetyl-L-glutamate [mitochondrion] + ornithine [mitochondrion]. ornithine transacetylase (No1), encoded by ARG7 [I2H0J2_TETBL].
- 1.1273e-06 prot_I2H0J2 [cytoplasm] + pmet_r_0761_REV [mitochondrion] → acetyl-CoA [mitochondrion] + L-glutamate [mitochondrion]. N-acteylglutamate synthase (reversible) (No2), encoded by ARG7 [I2H0J2_TETBL].
- pmet_r_0761 [mitochondrion] + 1.1273e-06 prot_I2H0J2 [cytoplasm] → CoA [mitochondrion] + H+ [mitochondrion] + N-acetyl-L-glutamate [mitochondrion]. N-acteylglutamate synthase (No2), encoded by ARG7 [I2H0J2_TETBL].
- pmet_r_1021 [mitochondrion] + 1.6633e-06 prot_I2H497 [cytoplasm] + 1.6633e-06 prot_I2H7H7 [cytoplasm] + 1.6633e-06 prot_I2H7N6 [cytoplasm] + 1.6633e-06 prot_I2GXD6 [cytoplasm] → fumarate [mitochondrion] + ubiquinol-6 [mitochondrion]. succinate dehydrogenase (ubiquinone-6) (No2), encoded by SDH4 [I2H7N6_TETBL] and SDH3 [I2H7H7_TETBL] and SDH1 [I2GXD6_TETBL] and SDH2 [I2H497_TETBL].
- pmet_r_1021 [mitochondrion] + 1.6633e-06 prot_I2H497 [cytoplasm] + 1.6633e-06 prot_I2H7H7 [cytoplasm] → fumarate [mitochondrion] + ubiquinol-6 [mitochondrion]. succinate dehydrogenase (ubiquinone-6) (No3), encoded by SDH3 [I2H7H7_TETBL] and SDH2 [I2H497_TETBL].
- isocitrate → cis-aconitate + H2O in the mitochondrion. cis-aconitate(3-) to isocitrate (reversible) (EC 4.2.1.3), encoded by ACO1 [YLR304C].
- cis-aconitate + H2O → citrate in the mitochondrion. citrate to cis-aconitate(3-) (reversible) (EC 4.2.1.3), encoded by ACO1 [YLR304C].
- H2O + indol-3-ylacetaldehyde + NAD → 2 H+ + indole-3-acetate + NADH in the mitochondrion. aldehyde dehydrogenase (indole-3-acetaldehyde, NAD) (EC 1.2.1.5), encoded by ALD4 [YOR374W].
- 3-methylbutanal + H+ + NADH → isoamylol + NAD in the mitochondrion. aldehyde dehydrogenase (isoamyl alcohol, NAD) (EC 1.1.1.1), encoded by ADH3 [I2H4U6_TETBL].
- H+ + isobutyraldehyde + NADH → isobutanol + NAD in the mitochondrion. aldehyde dehydrogenase (isobutyl alcohol, NAD) (EC 1.1.1.1), encoded by ADH3 [I2H4U6_TETBL].
- H2O + NAD + phenylacetaldehyde → 2 H+ + NADH + phenylacetic acid in the cytoplasm. aldehyde dehydrogenase (phenylacetaldehyde, NAD) (EC 1.2.1.3), encoded by ALD2 [YMR170C].
- H+ + indol-3-ylacetaldehyde + NADH → NAD + tryptophol in the mitochondrion. aldehyde dehydrogenase (tryptophol, NAD) (EC 1.1.1.1), encoded by ADH3 [I2H4U6_TETBL].
- 4-aminobutanal + H2O + NAD → gamma-aminobutyrate + 2 H+ + NADH in the mitochondrion. Aminobutyraldehyde dehydrogenase (EC 1.2.1.5), encoded by ALD4 [YOR374W].
- episterol + H+ + NADPH + oxygen → ergosta-5,7,24(28)-trien-3beta-ol + 2 H2O + NADP(+) in the cytoplasm. C-5 sterol desaturase (EC 1.14.19.20), encoded by ERG3 [I2H303_TETBL].
- 2 hydrogen peroxide → 2 H2O + oxygen in the peroxisome. catalase (EC 1.11.1.6), encoded by CTA1 [I2GUP3_TETBL].
- hydrogen sulfide + O-acetyl-L-serine → acetate + H+ + L-cysteine in the cytoplasm. cysteine synthase (EC 2.5.1.47, 2.5.1.49), encoded by MET17 [I2H1I5_TETBL].
- L-cysteine + O-acetyl-L-homoserine → acetate + H+ + L-cystathionine in the cytoplasm. cystathionine gamma-synthase (EC 2.5.1.48), encoded by STR2 [YJR130C].
- glycogen + H2O → D-glucose in the cytoplasm. glucan 1,4-alpha-glucosidase (EC 2.4.1.25, 3.2.1.33), encoded by GDB1 [I2H9G0_TETBL].
- ATP + D-glucose → pmet_r_0534 in the cytoplasm. hexokinase (D-glucose:ATP) (arm), encoded by YLR446W [I2GZA4_TETBL] or GLK1 [YCL040W] or HXK1 [YFR053C] or HXK2 [I2H3X2_TETBL].
- 4.9781e-06 prot_I2GZA4 + pmet_r_0534 → ADP + D-glucose 6-phosphate + H+ in the cytoplasm. hexokinase (D-glucose:ATP) (No1), encoded by YLR446W [I2GZA4_TETBL].
- 4.9781e-06 prot_I2H3X2 + pmet_r_0534 → ADP + D-glucose 6-phosphate + H+ in the cytoplasm. hexokinase (D-glucose:ATP) (No2), no gene assigned.
- H+ + L-gamma-glutamyl phosphate + NADPH → L-glutamic 5-semialdehyde + NADP(+) + phosphate in the cytoplasm. glutamate-5-semialdehyde dehydrogenase (EC 1.2.1.41), encoded by PRO2 [I2H4J1_TETBL].
- GTP + 3 H2O → 2,5-diamino-4-hydroxy-6-(5-phosphoribosylamino)pyrimidine + diphosphate + formate + 2 H+ in the cytoplasm. GTP cyclohydrolase II (EC 3.5.4.25), encoded by RIB1 [I2GYD9_TETBL].
- isocitrate + NADP(+) → 2-oxoglutarate + CO2 + NADPH in the peroxisome. isocitrate dehydrogenase (NADP+), peroxisomal (EC 1.1.1.42), encoded by IDP3 [YNL009W].
- L-allothreonine → acetaldehyde + L-glycine in the cytoplasm. L-allo-threonine aldolase (EC 4.1.2.48), encoded by GLY1 [I2H3C9_TETBL].
- (2S,3R)-3-hydroxybutane-1,2,3-tricarboxylic acid → pyruvate + succinate in the mitochondrion. methylisocitrate lyase (EC 4.1.3.30), encoded by ICL2 [I2H0G4_TETBL].
- 2-oxobutanoate + H+ + pyruvate → pmet_r_0016 in the mitochondrion. 2-aceto-2-hydroxybutanoate synthase (arm), encoded by (ILV6 [I2H3M6_TETBL] and ILV2 [I2H8U8_TETBL]) or ILV2 [I2H8U8_TETBL].
- pmet_r_0016 [mitochondrion] + 1.7253e-05 prot_I2H3M6 [cytoplasm] + 1.7253e-05 prot_I2H8U8 [cytoplasm] → (S)-2-acetyl-2-hydroxybutanoate [mitochondrion] + CO2 [mitochondrion]. 2-aceto-2-hydroxybutanoate synthase (No1), encoded by ILV6 [I2H3M6_TETBL] and ILV2 [I2H8U8_TETBL].
- (S)-2-acetyl-2-hydroxybutanoate [mitochondrion] + H+ [mitochondrion] + NADPH [mitochondrion] + 0.00039683 prot_I2GWX5 [cytoplasm] → (2R,3R)-2,3-dihydroxy-3-methylpentanoate [mitochondrion] + NADP(+) [mitochondrion]. ketol-acid reductoisomerase (2-aceto-2-hydroxybutanoate) (No1), encoded by ILV5 [I2GWX5_TETBL].
- (2R,3R)-2,3-dihydroxy-3-methylpentanoate → (S)-3-methyl-2-oxopentanoate + H2O in the mitochondrion. dihydroxy-acid dehydratase (2,3-dihydroxy-3-methylpentanoate) (EC 4.2.1.9), encoded by ILV3 [I2H820_TETBL].
- pmet_r_0016 [mitochondrion] + 1.7253e-05 prot_I2H8U8 [cytoplasm] → (S)-2-acetyl-2-hydroxybutanoate [mitochondrion] + CO2 [mitochondrion]. 2-aceto-2-hydroxybutanoate synthase (No2), encoded by ILV2 [I2H8U8_TETBL].
- H+ + 2 pyruvate → pmet_r_0097 in the mitochondrion. acetolactate synthase (arm), encoded by (ILV6 [I2H3M6_TETBL] and ILV2 [I2H8U8_TETBL]) or ILV2 [I2H8U8_TETBL].
- 3.4507e-05 prot_I2H3M6 [cytoplasm] + 3.4507e-05 prot_I2H8U8 [cytoplasm] + pmet_r_0097 [mitochondrion] → 2-acetyllactic acid [mitochondrion] + CO2 [mitochondrion]. acetolactate synthase (No1), encoded by ILV6 [I2H3M6_TETBL] and ILV2 [I2H8U8_TETBL].
- 2-acetyllactic acid [mitochondrion] + H+ [mitochondrion] + NADPH [mitochondrion] + 0.00039683 prot_I2GWX5 [cytoplasm] → (R)-2,3-dihydroxy-3-methylbutanoate [mitochondrion] + NADP(+) [mitochondrion]. acetohydroxy acid isomeroreductase (No1), encoded by ILV5 [I2GWX5_TETBL].
- (R)-2,3-dihydroxy-3-methylbutanoate → 3-methyl-2-oxobutanoate + H2O in the mitochondrion. dihydroxy-acid dehydratase (2,3-dihydroxy-3-methylbutanoate) (EC 4.2.1.9), encoded by ILV3 [I2H820_TETBL].
- 3.4507e-05 prot_I2H8U8 [cytoplasm] + pmet_r_0097 [mitochondrion] → 2-acetyllactic acid [mitochondrion] + CO2 [mitochondrion]. acetolactate synthase (No2), encoded by ILV2 [I2H8U8_TETBL].
- CoA [mitochondrion] + NAD [mitochondrion] + pyruvate [mitochondrion] + 3.9739e-06 prot_I2H308 [cytoplasm] + 3.9739e-06 prot_I2GXC8 [cytoplasm] + 3.9739e-06 prot_I2GZN5 [cytoplasm] + 3.9739e-06 prot_I2H6C2 [cytoplasm] + 3.9739e-06 prot_I2H752 [cytoplasm] → acetyl-CoA [mitochondrion] + CO2 [mitochondrion] + NADH [mitochondrion]. pyruvate dehydrogenase (No1), encoded by PDB1 [I2GXC8_TETBL] and PDA1 [I2H6C2_TETBL] and LPD1 [I2H308_TETBL] and PDX1 [I2GZN5_TETBL] and LAT1 [I2H752_TETBL].
- methanethiol + O-acetyl-L-homoserine → acetate + H+ + L-methionine in the cytoplasm. O-acetylhomoserine (thiol)-lyase (EC 2.5.1.47, 2.5.1.49), encoded by MET17 [I2H1I5_TETBL].
- ATP + H2O + L-methionine + 7.21501e-10 prot_I2GXN7 → diphosphate + phosphate + S-adenosyl-L-methionine in the cytoplasm. methionine adenosyltransferase (No1), encoded by SAM2 [I2GXN7_TETBL].
- L-homocysteine + S-adenosyl-L-methionine → H+ + L-methionine + S-adenosyl-L-homocysteine in the cytoplasm. homocysteine S-methyltransferase (EC 2.1.1.10), encoded by MHT1 [YLL062C] or SAM4 [I2GYG5_TETBL].
- 2 S-adenosyl-L-methionine + uroporphyrinogen III → H+ + precorrin-2 + 2 S-adenosyl-L-homocysteine in the cytoplasm. uroporphyrinogen methyltransferase (EC 2.1.1.107), encoded by MET1 [I2GX77_TETBL].
- S-adenosyl-L-methionine + zymosterol + 0.025253 prot_I2H2R9 → fecosterol + H+ + S-adenosyl-L-homocysteine in the cytoplasm. S-adenosyl-methionine delta-24-sterol-c-methyltransferase (No1), encoded by ERG6 [I2H2R9_TETBL].
- hydrogen sulfide + O-acetyl-L-homoserine → acetate + H+ + L-homocysteine in the cytoplasm. O-acetylhomoserine (thiol)-lyase (EC 2.5.1.47, 2.5.1.49), encoded by MET17 [I2H1I5_TETBL].
- 5-methyltetrahydropteroyltri-L-glutamic acid + L-homocysteine → L-methionine + tetrahydropteroyltri-L-glutamic acid in the cytoplasm. 5-methyltetrahydropteroyltriglutamate-homocysteine S-methyltransferase (EC 2.1.1.14), encoded by MET6 [I2H8K9_TETBL].
- 5-methyltetrahydrofolate + L-homocysteine → H+ + L-methionine + THF in the cytoplasm. methionine synthase (EC 2.1.1.14), encoded by MET6 [I2H8K9_TETBL].
- ATP + riboflavin → ADP + FMN + H+ in the mitochondrion. riboflavin kinase (EC 2.7.1.26), encoded by FMN1 [I2H7I7_TETBL].
- H+ + NADH + oxygen + squalene → (S)-2,3-epoxysqualene + H2O + NAD in the endoplasmic reticulum. squalene epoxidase (NAD) (EC 1.14.14.17), encoded by ERG1 [I2H1Z3_TETBL].
- H+ + NADPH + oxygen + squalene → (S)-2,3-epoxysqualene + H2O + NADP(+) in the endoplasmic reticulum. squalene epoxidase (NADP) (EC 1.14.14.17), encoded by ERG1 [I2H1Z3_TETBL].
- isopentenyl diphosphate + pentaprenyl diphosphate → diphosphate + hexaprenyl diphosphate in the mitochondrion. trans-pentaprenyltranstransferase (EC 2.5.1.-), encoded by COQ1 [I2H5E8_TETBL].
- 4-hydroxybenzoate [mitochondrion] + hexaprenyl diphosphate [mitochondrion] + 8.4175e-05 prot_I2H5E3 [cytoplasm] → 3-hexaprenyl-4-hydroxybenzoic acid [mitochondrion] + diphosphate [mitochondrion]. hydroxybenzoate octaprenyltransferase (No1), encoded by COQ2 [I2H5E3_TETBL].
- preuroporphyrinogen → H2O + uroporphyrinogen III in the cytoplasm. uroporphyrinogen-III synthase (EC 4.2.1.75), encoded by HEM4 [I2GYI7_TETBL].
- 4 H+ + uroporphyrinogen III + 0.00087627 prot_I2H7A6 → 4 CO2 + coproporphyrinogen III in the cytoplasm. uroporphyrinogen decarboxylase (uroporphyrinogen III) (No1), encoded by HEM12 [I2H7A6_TETBL].
- coproporphyrinogen III + 2 H+ + oxygen → 2 CO2 + 2 H2O + protoporphyrinogen in the cytoplasm. coproporphyrinogen oxidase (O2 required) (EC 1.3.3.3), encoded by HEM13 [I2H798_TETBL].
- H2O + palmitoleoyl-CoA(4-) → CoA + H+ + palmitoleate in the peroxisome. peroxisomal acyl-CoA thioesterase (16:1) (EC 3.1.2.2), encoded by TES1 [I2H819_TETBL].
- H2O + oleoyl-CoA → CoA + H+ + oleate in the peroxisome. peroxisomal acyl-CoA thioesterase (18:1) (EC 3.1.2.2), encoded by TES1 [I2H819_TETBL].
- oxygen + palmitoleoyl-CoA(4-) → hydrogen peroxide + trans-2,cis-9-hexadecadienoyl-CoA in the peroxisome. acyl-CoA oxidase (palmitoleoyl-CoA) (EC 1.3.3.6), encoded by POX1 [I2H9C7_TETBL].
- oleoyl-CoA + oxygen → hydrogen peroxide + trans-2,cis-9-octadecadienoyl-CoA in the peroxisome. acyl-CoA oxidase (oleoyl-CoA) (EC 1.3.3.6), encoded by POX1 [I2H9C7_TETBL].
- CoA + acetoacetyl-CoA → 2 acetyl-CoA in the peroxisome. acetyl-CoA C-acyltransferase (acetyl-CoA) (EC 2.3.1.16), encoded by POT1 [I2H4D5_TETBL].
- CoA + 3-oxohexanoyl-CoA → acetyl-CoA + butanoyl-CoA in the peroxisome. acetyl-CoA C-acyltransferase (butanoyl-CoA) (EC 2.3.1.16), encoded by POT1 [I2H4D5_TETBL].
- H2O + butanoyl-CoA → CoA + H+ + butyrate in the peroxisome. peroxisomal acyl-CoA thioesterase (4:0) (EC 3.1.2.2), encoded by TES1 [I2H819_TETBL].
- oxygen + butanoyl-CoA → hydrogen peroxide + but-2-enoyl-CoA in the peroxisome. acyl-CoA oxidase (butanoyl-CoA) (EC 1.3.3.6), encoded by POX1 [I2H9C7_TETBL].
- CoA + 3-oxooctanoyl-CoA → acetyl-CoA + hexanoyl-CoA in the peroxisome. acetyl-CoA C-acyltransferase (hexanoyl-CoA) (EC 2.3.1.16), encoded by POT1 [I2H4D5_TETBL].
- H2O + hexanoyl-CoA → CoA + H+ + hexanoate in the peroxisome. peroxisomal acyl-CoA thioesterase (6:0) (EC 3.1.2.2), encoded by TES1 [I2H819_TETBL].
- oxygen + hexanoyl-CoA → hydrogen peroxide + trans-hex-2-enoyl-CoA in the peroxisome. acyl-CoA oxidase (hexanoyl-CoA) (EC 1.3.3.6), encoded by POX1 [I2H9C7_TETBL].
- CoA + 3-oxoicosanoyl-CoA → acetyl-CoA + stearoyl-CoA in the peroxisome. acetyl-CoA C-acyltransferase (stearoyl-CoA) (EC 2.3.1.16), encoded by POT1 [I2H4D5_TETBL].
- oxygen + stearoyl-CoA → hydrogen peroxide + trans-octadec-2-enoyl-CoA in the peroxisome. acyl-CoA oxidase (octadecanoyl-CoA) (EC 1.3.3.6), encoded by POX1 [I2H9C7_TETBL].
- H2O + stearoyl-CoA → CoA + H+ + stearate in the peroxisome. peroxisomal acyl-CoA thioesterase (EC 3.1.2.2), encoded by TES1 [I2H819_TETBL].
- CoA + 3-oxodocosanoyl-CoA → acetyl-CoA + icosanoyl-CoA in the peroxisome. acetyl-CoA C-acyltransferase (icosanoyl-CoA) (EC 2.3.1.16), encoded by POT1 [I2H4D5_TETBL].
- oxygen + icosanoyl-CoA → hydrogen peroxide + trans-icos-2-enoyl-CoA in the peroxisome. acyl-CoA oxidase (icosanoyl-CoA) (EC 1.3.3.6), encoded by POX1 [I2H9C7_TETBL].
- CoA + 3-oxotetracosanoyl-CoA → acetyl-CoA + docosanoyl-CoA in the peroxisome. acetyl-CoA C-acyltransferase (docosanoyl-CoA) (EC 2.3.1.16), encoded by POT1 [I2H4D5_TETBL].
- oxygen + docosanoyl-CoA → hydrogen peroxide + trans-docos-2-enoyl-CoA in the peroxisome. acyl-CoA oxidase (docosanoyl-CoA) (EC 1.3.3.6), encoded by POX1 [I2H9C7_TETBL].
- CoA + 3-oxo-cis-hexadec-9-enoyl-CoA → acetyl-CoA + cis-tetradec-7-enoyl-CoA in the peroxisome. acetyl-CoA C-acyltransferase (cis-tetradec-7-enoyl-CoA) (EC 2.3.1.16), encoded by POT1 [I2H4D5_TETBL].
- oxygen + cis-tetradec-7-enoyl-CoA → hydrogen peroxide + trans-2,cis-7-tetradecadienoyl-CoA in the peroxisome. acyl-CoA oxidase (cis-tetradec-7-enoyl-CoA) (EC 1.3.3.6), encoded by POX1 [I2H9C7_TETBL].
- CoA + 3-oxo-cis-tetradec-7-enoyl-CoA → acetyl-CoA + cis-dodec-5-enoyl-CoA in the peroxisome. acetyl-CoA C-acyltransferase (cis-dodec-5-enoyl-CoA) (EC 2.3.1.16), encoded by POT1 [I2H4D5_TETBL].
- oxygen + cis-dodec-5-enoyl-CoA → hydrogen peroxide + trans-2,cis-5-dodecadienoyl-CoA in the peroxisome. acyl-CoA oxidase (cis-dodec-5-enoyl-CoA) (EC 1.3.3.6), encoded by POX1 [I2H9C7_TETBL].
- CoA + 3-oxo-cis-dodec-5-enoyl-CoA → acetyl-CoA + cis-dec-3-enoyl-CoA in the peroxisome. acetyl-CoA C-acyltransferase (cis-dec-3-enoyl-CoA) (EC 2.3.1.16), encoded by POT1 [I2H4D5_TETBL].
- CoA + 3-oxo-cis-octadec-9-enoyl-CoA → acetyl-CoA + cis-hexadec-7-enoyl-CoA in the peroxisome. acetyl-CoA C-acyltransferase (cis-hexadec-7-enoyl-CoA) (EC 2.3.1.16), encoded by POT1 [I2H4D5_TETBL].
- oxygen + cis-hexadec-7-enoyl-CoA → hydrogen peroxide + trans-2,cis-7-hexadecadienoyl-CoA in the peroxisome. acyl-CoA oxidase (cis-hexadec-7-enoyl-CoA) (EC 1.3.3.6), encoded by POX1 [I2H9C7_TETBL].
- CoA + 3-oxo-cis-hexadec-7-enoyl-CoA → acetyl-CoA + cis-tetradec-5-enoyl-CoA in the peroxisome. acetyl-CoA C-acyltransferase (cis-tetradec-5-enoyl-CoA) (EC 2.3.1.16), encoded by POT1 [I2H4D5_TETBL].
- oxygen + cis-tetradec-5-enoyl-CoA → hydrogen peroxide + trans-2,cis-5-tetradecadienoyl-CoA in the peroxisome. acyl-CoA oxidase (cis-tetradec-5-enoyl-CoA) (EC 1.3.3.6), encoded by POX1 [I2H9C7_TETBL].
- CoA + 3-oxo-cis-tetradec-5-enoyl-CoA → acetyl-CoA + cis-dodec-3-enoyl-CoA in the peroxisome. acetyl-CoA C-acyltransferase (cis-dodec-3-enoyl-CoA) (EC 2.3.1.16), encoded by POT1 [I2H4D5_TETBL].
- palmitoleoyl-CoA(4-) + glycerol 3-phosphate → CoA + 1-acyl-sn-glycerol 3-phosphate (16:1) in the endoplasmic reticulum membrane. glycerol-3-phosphate acyltransferase (16:1), ER membrane (EC 2.3.1.15, 2.3.1.42), encoded by SCT1 [I2H9N7_TETBL] or GPT2 [YKR067W].
- palmitoleoyl-CoA(4-) + 1-acyl-sn-glycerol 3-phosphate (16:1) → CoA + phosphatidate (1-16:1, 2-16:1) in the endoplasmic reticulum membrane. 1-acyl-sn-glycerol-3-phosphate acyltransferase (1-16:1, 2-16:1), ER membrane (EC 2.3.1.23, 2.3.1.51), encoded by ALE1 [I2GX99_TETBL].
- H2O + phosphatidate (1-16:1, 2-16:1) → phosphate + diglyceride (1-16:1, 2-16:1) in the endoplasmic reticulum membrane. PA phosphatase (1-16:1, 2-16:1), ER membrane (EC 3.1.3.4), encoded by PAH1 [I2GZJ2_TETBL].
- diglyceride (1-16:1, 2-16:1) + CTP → H+ + phosphatidate (1-16:1, 2-16:1) + CDP in the endoplasmic reticulum membrane. DAG kinase (1-16:1, 2-16:1), ER membrane (EC 2.7.1.174), encoded by DGK1 [I2GYC2_TETBL].
- H+ [endoplasmic reticulum membrane] + phosphatidate (1-16:1, 2-16:1) [endoplasmic reticulum membrane] + CTP [endoplasmic reticulum membrane] + 3.1141e-05 prot_I2H774 [cytoplasm] → diphosphate [endoplasmic reticulum membrane] + CDP-diacylglycerol (1-16:1, 2-16:1) [endoplasmic reticulum membrane]. CDP-diacylglycerol synthase (1-16:1, 2-16:1), ER membrane (No1), encoded by CDS1 [I2H774_TETBL].